Organism: Halapricum desulfuricans. Proteins placed by automatic annotation (unreviewed entries).

Sub-pathway: XMP from IMP
Step 1 of 1: IMP dehydrogenase (EC 1.1.1.205). Genes: guaB2 (HSR122_1810, A0A897NFS0), guaB (HSEST_0912, A0A897NUG6)
  IMP + NAD(+) + H2O = XMP + NADH + H(+) [RHEA:11708]

Pathway: XMP biosynthesis via de novo pathway (purine metabolism) in Halapricum desulfuricans.
